L-phenylalanine biosynthesis in Nocardioides jejuensis

Class: Amino-acid biosynthesis. Proteins placed by automatic annotation (unreviewed entries).

Sub-pathway: phenylpyruvate from prephenate
Step 1 of 1: prephenate dehydratase (EC 4.2.1.51). Genes: EPD65_08070 (A0A4R1CBK9)
  prephenate + H(+) = 3-phenylpyruvate + CO2 + H2O [RHEA:21648]
